Pathway: Riboflavin metabolism - Drosophila sechellia
KEGG pathway dse00740
Organism: Drosophila sechellia (Eukaryotes > Animals > Insects > Diptera)
Genes are placed on KEGG's reference pathway by orthology. The organism may not use every step.
Class: Metabolism > Metabolism of cofactors and vitamins

## Reactions
Riboflavin => FMN. ATP + Riboflavin <=> ADP + FMN (R00549, EC 2.7.1.26). Catalysed by riboflavin kinase: Rfk (6614304).
FMN => FAD. ATP + FMN <=> Diphosphate + FAD (R00161, EC 2.7.7.2). Catalysed by FAD synthetase: Flad1 (116801964), Flad2 (6617869).
FMN => Riboflavin. FMN + H2O <=> Riboflavin + Orthophosphate (R00548, EC 3.1.3.2). Catalysed by low molecular weight phosphotyrosine protein phosphatase: primo-2 (6606488), primo-1 (6606489), Argp (6606490); lysosomal acid phosphatase: 6607348, Acph-1 (6612786).
Riboflavin => Reduced riboflavin. Reduced riboflavin + NADP+ <=> Riboflavin + NADPH + H+ (R05707, EC 1.5.1.30). Catalysed by biliverdin reductase / flavin reductase: 6607040.
FAD => FADH2. FAD + NADPH + H+ <=> FADH2 + NADP+ (R09520, EC 1.5.1.30). Catalysed by biliverdin reductase / flavin reductase: 6607040.
